Organism: Selaginella moellendorffii
Source: MapMan bin assignment (PLAZA 5.0)

Genes assigned to this bin (1):
- SMO353G0353

MapMan bin: Multi-process regulation > ppGpp (hyperphosphorylated guanylate) signalling > ppGpp synthetase (CRSH)
Identifier: 27.13.1
Parent bin: Multi-process regulation > ppGpp (hyperphosphorylated guanylate) signalling
